Organism: Fusarium pseudograminearum CS3096. Proteins placed by automatic annotation (unreviewed entries).

Member: very-long-chain (3R)-3-hydroxyacyl-CoA dehydratase (EC 4.2.1.134). Genes: FPSE_04001 (K3UTP1), FPSE_01073 (K3W334)
  a very-long-chain (3R)-3-hydroxyacyl-CoA = a very-long-chain (2E)-enoyl-CoA + H2O [RHEA:45812]
Member: very-long-chain 3-oxoacyl-CoA reductase (EC 1.1.1.330). Genes: FPSE_06268 (K3W073)
  a very-long-chain (3R)-3-hydroxyacyl-CoA + NADP(+) = a very-long-chain 3-oxoacyl-CoA + NADPH + H(+) [RHEA:48680]

Pathway: fatty acid biosynthesis (lipid metabolism) in Fusarium pseudograminearum CS3096.
